Organism: Canis lupus familiaris

Receptors in cell-cell communication lists:
1. ADGRL1: listed by ConnectomeDB2025; inferred from the human pair; PMID 30477585

Ligand: TENM3